Phosphatidylinositol signaling pathway in Rissa tridactyla

Class: Signal transduction. Proteins placed by automatic annotation (unreviewed entries).

Member. Genes: Inpp4b (RISTRI_R04936, A0A7L3T160)
  1D-myo-inositol 3,4-bisphosphate + H2O = 1D-myo-inositol 3-phosphate + phosphate [RHEA:43388]
Member. Genes: Inpp4a (RISTRI_R04854, A0A7L3SSS6)
  1D-myo-inositol 3,4-bisphosphate + H2O = 1D-myo-inositol 3-phosphate + phosphate [RHEA:43388]
  1D-myo-inositol 1,3,4-trisphosphate + H2O = 1D-myo-inositol 1,3-bisphosphate + phosphate [RHEA:43392]
